A KEGG organism pathway
Organism: Aerosticca soli (Prokaryotes > Bacteria > other Gammaproteobacteria > Aerosticca)
Genes are placed on KEGG's reference pathway by orthology. The organism may not use every step.
Only part of this genome's gene assignments is listed here.

## Reactions
* L-Glutamate => L-Glutamyl 5-phosphate. ATP + L-Glutamate <=> ADP + L-Glutamyl 5-phosphate (R00239, EC 2.7.2.11). Catalysed by glutamate 5-kinase: ALSL_1204.
* L-Glutamyl 5-phosphate => L-Glutamate 5-semialdehyde. L-Glutamate 5-semialdehyde + Orthophosphate + NADP+ <=> L-Glutamyl 5-phosphate + NADPH + H+ (R03313, EC 1.2.1.41). Catalysed by glutamate-5-semialdehyde dehydrogenase: ALSL_1205.

The pathway described above: Carbapenem biosynthesis - Aerosticca soli
KEGG pathway rbd00332
Class: Metabolism > Biosynthesis of other secondary metabolites
